Pathway: Amino sugar and nucleotide sugar metabolism - Vibrio ruber
KEGG pathway vru00520
Organism: Vibrio ruber (Prokaryotes > Bacteria > other Gammaproteobacteria > Vibrio)
Projected from a reference pathway through KEGG orthologs, so not all of it need apply to this organism.
Class: Metabolism > Glycan biosynthesis and metabolism

UDP-MurNAc biosynthesis, Fru-6P => UDP-MurNAc (module M00995, complete in this genome)
1) D-Fructose 6-phosphate => D-Glucosamine 6-phosphate. L-Glutamine + D-Fructose 6-phosphate <=> L-Glutamate + D-Glucosamine 6-phosphate (R00768, EC 2.6.1.16). Catalysed by glutamine---fructose-6-phosphate transaminase (isomerizing): glmS (RND59_08880).
2) D-Glucosamine 6-phosphate <=> alpha-D-Glucosamine 1-phosphate. alpha-D-Glucosamine 1-phosphate <=> D-Glucosamine 6-phosphate (R02060, EC 5.4.2.10). Catalysed by phosphoglucosamine mutase: glmM (RND59_03130).
3) alpha-D-Glucosamine 1-phosphate => N-Acetyl-alpha-D-glucosamine 1-phosphate. Acetyl-CoA + alpha-D-Glucosamine 1-phosphate <=> CoA + N-Acetyl-alpha-D-glucosamine 1-phosphate (R05332, EC 2.3.1.157). Catalysed by bifunctional UDP-N-acetylglucosamine pyrophosphorylase / glucosamine-1-phosphate N-acetyltransferase: glmU (RND59_06275).
4) N-Acetyl-alpha-D-glucosamine 1-phosphate => UDP-N-acetyl-alpha-D-glucosamine. UTP + N-Acetyl-alpha-D-glucosamine 1-phosphate <=> Diphosphate + UDP-N-acetyl-alpha-D-glucosamine (R00416, EC 2.7.7.23). Catalysed by bifunctional UDP-N-acetylglucosamine pyrophosphorylase / glucosamine-1-phosphate N-acetyltransferase: glmU.
5) UDP-N-acetyl-alpha-D-glucosamine => UDP-N-acetyl-3-(1-carboxyvinyl)-D-glucosamine. Phosphoenolpyruvate + UDP-N-acetyl-alpha-D-glucosamine <=> UDP-N-acetyl-3-(1-carboxyvinyl)-D-glucosamine + Orthophosphate (R00660, EC 2.5.1.7). Catalysed by UDP-N-acetylglucosamine 1-carboxyvinyltransferase: murA (RND59_03960).
6) UDP-N-acetyl-3-(1-carboxyvinyl)-D-glucosamine => UDP-N-acetylmuramate. UDP-N-acetylmuramate + NAD+ <=> UDP-N-acetyl-3-(1-carboxyvinyl)-D-glucosamine + NADH + H+ (R03191, EC 1.3.1.98). Catalysed by UDP-N-acetylmuramate dehydrogenase: murB (RND59_07635). Alternatively: UDP-N-acetylmuramate + NADP+ <=> UDP-N-acetyl-3-(1-carboxyvinyl)-D-glucosamine + NADPH + H+ (R03192, EC 1.3.1.98). Catalysed by UDP-N-acetylmuramate dehydrogenase: murB.

UDP-Glc biosynthesis, Glc => UDP-Glc (module M00549, complete in this genome)
1) alpha-D-Glucose => alpha-D-Glucose 6-phosphate. ATP + alpha-D-Glucose <=> ADP + alpha-D-Glucose 6-phosphate (R01786, EC 2.7.1.2). Catalysed by glucokinase: glk (RND59_12975).
2) alpha-D-Glucose 6-phosphate <=> D-Glucose 1-phosphate. D-Glucose 1-phosphate <=> alpha-D-Glucose 6-phosphate (R00959, EC 5.4.2.2). Catalysed by phosphoglucomutase: pgm (RND59_11015).
3) D-Glucose 1-phosphate <=> UDP-glucose. UTP + D-Glucose 1-phosphate <=> Diphosphate + UDP-glucose (R00289, EC 2.7.7.9). Catalysed by UTP--glucose-1-phosphate uridylyltransferase: galU (RND59_08155).

GDP-Man biosynthesis, Fru-6P => GDP-Man (module M01000, complete in this genome)
1) D-Fructose 6-phosphate <=> D-Mannose 6-phosphate. D-Mannose 6-phosphate <=> D-Fructose 6-phosphate (R00772, EC 5.3.1.8). Catalysed by mannose-6-phosphate isomerase: manA (RND59_07430).
2) D-Mannose 6-phosphate <=> D-Mannose 1-phosphate (R01818, EC 5.4.2.8). Catalysed by phosphomannomutase: RND59_17545, RND59_05225.
3) D-Mannose 1-phosphate <=> GDP-mannose. GTP + D-Mannose 1-phosphate <=> Diphosphate + GDP-mannose (R00885, EC 2.7.7.13). Catalysed by mannose-1-phosphate guanylyltransferase: RND59_05230.

UDP-Gal biosynthesis, Gal => UDP-Gal (module M00554, complete in this genome)
1) alpha-D-Galactose => alpha-D-Galactose 1-phosphate. ATP + alpha-D-Galactose <=> ADP + alpha-D-Galactose 1-phosphate (R01092, EC 2.7.1.6). Catalysed by galactokinase: galK (RND59_16335), galK (RND59_13440).
2) alpha-D-Galactose 1-phosphate <=> UDP-alpha-D-galactose. UDP-glucose + alpha-D-Galactose 1-phosphate <=> D-Glucose 1-phosphate + UDP-alpha-D-galactose (R00955, EC 2.7.7.12). Catalysed by UDPglucose--hexose-1-phosphate uridylyltransferase: RND59_16340, RND59_13435.

Further reactions
* 1,6-Anhydro-N-acetyl-beta-muramate => N-Acetylmuramic acid 6-phosphate. ATP + 1,6-Anhydro-N-acetyl-beta-muramate + H2O <=> ADP + N-Acetylmuramic acid 6-phosphate (R12755, EC 2.7.1.170). Catalysed by anhydro-N-acetylmuramic acid kinase: RND59_02770.
* UDP-glucose => UDP-glucuronate. UDP-glucose + H2O + 2 NAD+ <=> UDP-glucuronate + 2 NADH + 2 H+ (R00286, EC 1.1.1.22). Catalysed by UDPglucose 6-dehydrogenase: RND59_05240.
* N-Acetyl-D-glucosamine => N-Acetyl-D-glucosamine 6-phosphate. ATP + N-Acetyl-D-glucosamine <=> ADP + N-Acetyl-D-glucosamine 6-phosphate (R01201, EC 2.7.1.59). Catalysed by N-acetylglucosamine kinase: nagK (RND59_13620).
* UDP-glucose <=> UDP-alpha-D-galactose (R00291, EC 5.1.3.2). Catalysed by UDP-glucose 4-epimerase: galE (RND59_15880), galE (RND59_13430).
* D-Glucosamine 6-phosphate => D-Fructose 6-phosphate. D-Glucosamine 6-phosphate + H2O <=> D-Fructose 6-phosphate + Ammonia (R00765, EC 3.5.99.6). Catalysed by glucosamine-6-phosphate deaminase: nagB (RND59_15585).
* N-Acetyl-D-glucosamine 6-phosphate => D-Glucosamine 6-phosphate. N-Acetyl-D-glucosamine 6-phosphate + H2O <=> D-Glucosamine 6-phosphate + Acetate (R02059, EC 3.5.1.25). Catalysed by N-acetylglucosamine-6-phosphate deacetylase: nagA (RND59_15590).
* N-Acetyl-D-glucosamine => N-Acetyl-D-glucosamine 6-phosphate. Protein N(pi)-phospho-L-histidine + N-Acetyl-D-glucosamine <=> Protein histidine + N-Acetyl-D-glucosamine 6-phosphate (R05199, EC 2.7.1.193). Catalysed by sugar PTS system EIIA component: crr (RND59_01330); N-acetylglucosamine PTS system EIICBA or EIICB component: nagE (RND59_15580).
* D-Glucosamine => D-Glucosamine 6-phosphate. ATP + D-Glucosamine <=> ADP + D-Glucosamine 6-phosphate (R01961, EC 2.7.1.8). Catalysed by glucosamine kinase: RND59_08375.
* Chitobiose => N-Acetyl-D-glucosamine. Chitobiose + H2O <=> 2 N-Acetyl-D-glucosamine (R00022, EC 3.2.1.52). Catalysed by beta-N-acetylhexosaminidase: nagZ (RND59_02765).
* N-Acetylmuramic acid 6-phosphate <=> N-Acetyl-D-glucosamine 6-phosphate. (R)-Lactate + N-Acetyl-D-glucosamine 6-phosphate <=> N-Acetylmuramic acid 6-phosphate + H2O (R08555, EC 4.2.1.126). Catalysed by N-acetylmuramic acid 6-phosphate etherase: murQ (RND59_02775).
* N-Acetylmuramate => N-Acetylmuramic acid 6-phosphate. N-Acetylmuramate + Protein N(pi)-phospho-L-histidine <=> N-Acetylmuramic acid 6-phosphate + Protein histidine (R08559, EC 2.7.1.192). Catalysed by sugar PTS system EIIA component: crr.
* alpha-D-Glucose 6-phosphate <=> beta-D-Fructose 6-phosphate (R02740, EC 5.3.1.9). Catalysed by glucose-6-phosphate isomerase: pgi (RND59_07945).
* alpha-D-Glucose 6-phosphate <=> D-Fructose 6-phosphate (R13199, EC 5.3.1.9). Catalysed by glucose-6-phosphate isomerase: pgi.
* D-Glucose 1-phosphate <=> ADP-glucose. ATP + D-Glucose 1-phosphate <=> Diphosphate + ADP-glucose (R00948, EC 2.7.7.27). Catalysed by glucose-1-phosphate adenylyltransferase: glgC (RND59_15735), glgC (RND59_12405).
* Arabinan => L-Arabinose. Arabinan + H2O <=> Arabinan + L-Arabinose (R01762, EC 3.2.1.55). Catalysed by alpha-L-arabinofuranosidase: RND59_15010.
* GDP-L-fucose <=> GDP-4-dehydro-6-deoxy-D-mannose. GDP-L-fucose + NADP+ <=> GDP-4-dehydro-6-deoxy-D-mannose + NADPH + H+ (R05692, EC 1.1.1.271). Catalysed by GDP-L-fucose synthase: RND59_05085.
* D-Fructose => D-Fructose 6-phosphate. ATP + D-Fructose <=> ADP + D-Fructose 6-phosphate (R00760, EC 2.7.1.4). Catalysed by fructokinase: mak (RND59_17530), RND59_12075.
* D-Glucose => alpha-D-Glucose 6-phosphate. Protein N(pi)-phospho-L-histidine + D-Glucose <=> Protein histidine + alpha-D-Glucose 6-phosphate (R02738, EC 2.7.1.199). Catalysed by sugar PTS system EIIA component: crr; glucose PTS system EIICB or EIICBA component: ptsG (RND59_11655).

Other genes on the map
* gmd (RND59_05170): GDP-mannose 4,6-dehydratase [K01711; EC 4.2.1.47]
* RND59_05165: GDP-mannose 4,6-dehydratase [K22252; EC 1.1.1.135]

Modules complete in this genome
* UDP-Glc biosynthesis, Glc => UDP-Glc (M00549)
* UDP-Gal biosynthesis, Gal => UDP-Gal (M00554)
* UDP-GlcNAc biosynthesis, prokaryotes, Fru-6P => UDP-GlcNAc (M00909)
* UDP-MurNAc biosynthesis, Fru-6P => UDP-MurNAc (M00995)
* GDP-Man biosynthesis, Fru-6P => GDP-Man (M01000)
